PHAs Metabolism in Ahrensia kielensis DSM 5890
Subsystem of EMBL GEMs Ahrensia kielensis DSM 5890, a genome-scale metabolic model of Ahrensia kielensis DSM 5890. It holds 14 reactions and 1 gene.
The model file names no subsystems; reactions are grouped by the subsystem or pathway that their identifiers have in BiGG, VMH, KEGG or MetaCyc, so a group may be only a fragment of its pathway.

reaction | equation | compartment | EC | gene rule | PMID
DPHAPC100 | Coenzyme A + C10:0-Medium-chain length Polyhydroxyalkanoate. -> (R)-Hydroxydecanoyl-CoA + Medium-chain length Polyhydroxyalkanoate growing. | cytosol | - | - | -
PHAPC100 | (R)-Hydroxydecanoyl-CoA + Medium-chain length Polyhydroxyalkanoate growing. -> Coenzyme A + C10:0-Medium-chain length Polyhydroxyalkanoate. | cytosol | - | WP_018687991.1 | -
PHAPC120 | (R)-3-Hydroxydodecanoyl-CoA + Medium-chain length Polyhydroxyalkanoate growing. -> Coenzyme A + C12:0-Medium-chain length Polyhydroxyalkanoate. | cytosol | - | WP_018687991.1 | -
DPHAPC120 | Coenzyme A + C12:0-Medium-chain length Polyhydroxyalkanoate. -> (R)-3-Hydroxydodecanoyl-CoA + Medium-chain length Polyhydroxyalkanoate growing. | cytosol | - | - | -
PHAPC121 | (R)-Hydroxydodecanoyl-5-en-CoA + Medium-chain length Polyhydroxyalkanoate growing. -> Coenzyme A + C12:1-Medium-chain length Polyhydroxyalkanoate. | cytosol | - | WP_018687991.1 | -
DPHAPC121 | Coenzyme A + C12:1-Medium-chain length Polyhydroxyalkanoate. -> (R)-Hydroxydodecanoyl-5-en-CoA + Medium-chain length Polyhydroxyalkanoate growing. | cytosol | - | - | -
PHAPC140 | (R)-3-hydroxytetradecanoyl-coa + Medium-chain length Polyhydroxyalkanoate growing. -> Coenzyme A + C14:0-Medium-chain length Polyhydroxyalkanoate. | cytosol | - | WP_018687991.1 | -
DPHAPC140 | Coenzyme A + C14:0-Medium-chain length Polyhydroxyalkanoate. -> (R)-3-hydroxytetradecanoyl-coa + Medium-chain length Polyhydroxyalkanoate growing. | cytosol | - | - | -
PHAPC141 | (R)-3-hydroxy-cis-myristol-7-eoyl-CoA + Medium-chain length Polyhydroxyalkanoate growing. -> Coenzyme A + C14:1-Medium-chain length Polyhydroxyalkanoate. | cytosol | - | WP_018687991.1 | -
DPHAPC141 | Coenzyme A + C14:1-Medium-chain length Polyhydroxyalkanoate. -> (R)-3-hydroxy-cis-myristol-7-eoyl-CoA + Medium-chain length Polyhydroxyalkanoate growing. | cytosol | - | - | -
PHAPC60 | (R)-Hydroxyhexanoyl-CoA + Medium-chain length Polyhydroxyalkanoate growing. -> Coenzyme A + C6:0-Medium-chain length Polyhydroxyalkanoate | cytosol | - | WP_018687991.1 | -
DPHAPC60 | Coenzyme A + C6:0-Medium-chain length Polyhydroxyalkanoate -> (R)-Hydroxyhexanoyl-CoA + Medium-chain length Polyhydroxyalkanoate growing. | cytosol | - | - | -
PHAPC80 | (R)-Hydroxyoctanoyl-CoA + Medium-chain length Polyhydroxyalkanoate growing. -> Coenzyme A + C8:0-Medium-chain length Polyhydroxyalkanoate. | cytosol | - | WP_018687991.1 | -
DPHAPC80 | Coenzyme A + C8:0-Medium-chain length Polyhydroxyalkanoate. -> (R)-Hydroxyoctanoyl-CoA + Medium-chain length Polyhydroxyalkanoate growing. | cytosol | - | - | -